Organism: Adhaeribacter swui. Proteins placed by automatic annotation (unreviewed entries).

Sub-pathway: FMN from riboflavin (ATP route)
Step 1 of 1: riboflavin kinase (EC 2.7.1.26); FAD synthase (EC 2.7.7.2). Genes: HUW51_20630 (A0A7G7GCX4)
  riboflavin + ATP = FMN + ADP + H(+) [RHEA:14357]
  FMN + ATP + H(+) = FAD + diphosphate [RHEA:17237]

Pathway: FMN biosynthesis (cofactor biosynthesis) in Adhaeribacter swui.
